Fatty acid biosynthesis in Pedobacter frigiditerrae

Class: Lipid metabolism. Proteins placed by automatic annotation (unreviewed entries).

Member: enoyl-[acyl-carrier-protein] reductase (NADH) (EC 1.3.1.9); trans-2-enoyl-CoA reductase (NAD(+)) (EC 1.3.1.44). Genes: fabV (EZ428_06435, A0A4R0N3P8)
  a 2,3-saturated acyl-[ACP] + NAD(+) = a (2E)-enoyl-[ACP] + NADH + H(+) [RHEA:10240]
  a 2,3-saturated acyl-CoA + NAD(+) = a (2E)-enoyl-CoA + NADH + H(+) [RHEA:18177]
Member: beta-ketoacyl-[acyl-carrier-protein] synthase III (EC 2.3.1.180). Genes: fabH (EZ428_01150, A0A4R0N0Z0), fabH (EZ428_05735, A0A4V6N5U5)
  malonyl-[ACP] + acetyl-CoA + H(+) = 3-oxobutanoyl-[ACP] + CO2 + CoA [RHEA:12080]
Member: 3-oxoacyl-[acyl-carrier-protein] reductase (EC 1.1.1.100). Genes: fabG (EZ428_20960, A0A4R0MN75)
  a (3R)-hydroxyacyl-[ACP] + NADP(+) = a 3-oxoacyl-[ACP] + NADPH + H(+) [RHEA:17397]
Member: beta-ketoacyl-[acyl-carrier-protein] synthase I (EC 2.3.1.41); beta-ketoacyl-[acyl-carrier-protein] synthase II (EC 2.3.1.179). Genes: fabF (EZ428_19920, A0A4R0MN95), fabF (EZ428_03900, A0A4R0N2J3)
  a fatty acyl-[ACP] + malonyl-[ACP] + H(+) = a 3-oxoacyl-[ACP] + holo-[ACP] + CO2 [RHEA:22836]
  (9Z)-hexadecenoyl-[ACP] + malonyl-[ACP] + H(+) = 3-oxo-(11Z)-octadecenoyl-[ACP] + holo-[ACP] + CO2 [RHEA:55040]
Other members. Genes: accB (EZ428_05730, A0A4R0N3D4), acpP (EZ428_03905, A0A4V2MJE5)
